Cellular respiration > tricarboxylic acid cycle > succinate dehydrogenase complex > components > component SDH6
Chara braunii, MapMan bin assignment (PLAZA 5.0)

Identifier: 2.3.6.1.6
Parent bin: Cellular respiration > tricarboxylic acid cycle > succinate dehydrogenase complex > components

Genes assigned to this bin (2):
- CBR_g29511
- CBR_g36250
